Organism: Maribacter aurantiacus. Proteins placed by automatic annotation (unreviewed entries).

Sub-pathway: L-alanine and anthranilate from L-kynurenine
Step 1 of 1: kynureninase (EC 3.7.1.3). Genes: kynU (FEK29_16165, A0A5R8LW79)
  3-hydroxy-L-kynurenine + H2O = 3-hydroxyanthranilate + L-alanine + H(+) [RHEA:25143]
  L-kynurenine + H2O = anthranilate + L-alanine + H(+) [RHEA:16813]

Pathway: L-kynurenine degradation (amino-acid degradation) in Maribacter aurantiacus.
